Pathway: Pentose and glucuronate interconversions - Providencia hangzhouensis
KEGG pathway phag00040
Organism: Providencia hangzhouensis (Prokaryotes > Bacteria > Enterobacteria > Providencia)
Derived from the reference map by orthology, which does not show that the pathway is active here.
Class: Metabolism > Carbohydrate metabolism

Reactions
  UDP-glucose <=> UDP-glucuronate. UDP-glucose + H2O + 2 NAD+ <=> UDP-glucuronate + 2 NADH + 2 H+ (R00286, EC 1.1.1.22). Catalysed by UDPglucose 6-dehydrogenase: PZ638_20605.
  D-Xylulose <=> D-Xylulose 5-phosphate. ATP + D-Xylulose <=> ADP + D-Xylulose 5-phosphate (R01639, EC 2.7.1.17). Catalysed by xylulokinase: xylB (PZ638_12670).
  D-Glucose 1-phosphate => UDP-glucose. UTP + D-Glucose 1-phosphate <=> Diphosphate + UDP-glucose (R00289, EC 2.7.7.9). Catalysed by UTP--glucose-1-phosphate uridylyltransferase: galU (PZ638_10195).
  D-Fructuronate <=> D-Mannonate. D-Mannonate + NAD+ <=> D-Fructuronate + NADH + H+ (R02454, EC 1.1.1.57). Catalysed by fructuronate reductase: PZ638_15055, PZ638_20675.
  D-Mannonate <=> 2-Dehydro-3-deoxy-D-gluconate. D-Mannonate <=> 2-Dehydro-3-deoxy-D-gluconate + H2O (R05606, EC 4.2.1.8). Catalysed by mannonate dehydratase: PZ638_14525, uxuA (PZ638_20650); mannonate dehydratase: PZ638_20660.
  D-Tagaturonate => D-Altronate. D-Altronate + NAD+ <=> D-Tagaturonate + NADH + H+ (R02555, EC 1.1.1.58). Catalysed by tagaturonate reductase: PZ638_07490.
  D-Altronate => 2-Dehydro-3-deoxy-D-gluconate. D-Altronate <=> 2-Dehydro-3-deoxy-D-gluconate + H2O (R01540, EC 4.2.1.7). Catalysed by altronate hydrolase: PZ638_14355, PZ638_17865.
  L-Gulonate <=> D-Fructuronate. L-Gulonate + NAD+ <=> D-Fructuronate + NADH + H+ (R10848, EC 1.1.1.380). Catalysed by L-gulonate 5-dehydrogenase: PZ638_20665.
  3-Dehydro-L-gulonate => 3-Dehydro-L-gulonate 6-phosphate. 3-Dehydro-L-gulonate + ATP <=> 3-Dehydro-L-gulonate 6-phosphate + ADP (R07127, EC 2.7.1.53). Catalysed by L-xylulokinase: PZ638_17935.
  3-Dehydro-L-gulonate 6-phosphate => L-Xylulose 5-phosphate. 3-Dehydro-L-gulonate 6-phosphate + H+ <=> L-Xylulose 5-phosphate + CO2 (R07125, EC 4.1.1.85). Catalysed by 3-dehydro-L-gulonate-6-phosphate decarboxylase: PZ638_07335.
  L-Xylulose <=> L-Xylulose 5-phosphate. ATP + L-Xylulose <=> ADP + L-Xylulose 5-phosphate (R01901, EC 2.7.1.53). Catalysed by L-xylulokinase: PZ638_17935.
  L-Xylulose <=> L-Xylulose 1-phosphate. ATP + L-Xylulose <=> ADP + L-Xylulose 1-phosphate (R01902, EC 2.7.1.5). Catalysed by rhamnulokinase: rhaB (PZ638_18530).
  L-Xylulose 1-phosphate <=> Glycerone phosphate + Glycolaldehyde (R01785, EC 4.1.2.19). Catalysed by rhamnulose-1-phosphate aldolase: rhaD (PZ638_18540).
  2-Dehydro-3-deoxy-D-xylonate <=> Pyruvate. 2-Dehydro-3-deoxy-D-xylonate <=> Pyruvate + Glycolaldehyde (R01782, EC 4.1.2.28). Catalysed by 2-dehydro-3-deoxy-D-pentonate aldolase: PZ638_14365.
  5-Dehydro-4-deoxy-D-glucuronate <=> (4S)-4,6-Dihydroxy-2,5-dioxohexanoate (R04383, EC 5.3.1.17). Catalysed by 4-deoxy-L-threo-5-hexosulose-uronate ketol-isomerase: kduI (PZ638_01690).
  4-Deoxy-L-threo-hex-4-enopyranuronate <=> 5-Dehydro-4-deoxy-D-glucuronate (R13196, EC 4.2.99.25). Catalysed by unsaturated pyranuronate lyase: PZ638_00325.
  2-Dehydro-3-deoxy-D-gluconate <=> (4S)-4,6-Dihydroxy-2,5-dioxohexanoate. 2-Dehydro-3-deoxy-D-gluconate + NAD+ <=> (4S)-4,6-Dihydroxy-2,5-dioxohexanoate + NADH + H+ (R01542, EC 1.1.1.127). Catalysed by 2-dehydro-3-deoxy-D-gluconate 5-dehydrogenase: kduD (PZ638_01685).
  D-Ribulose 5-phosphate <=> D-Xylulose 5-phosphate (R01529, EC 5.1.3.1). Catalysed by ribulose-phosphate 3-epimerase: rpe (PZ638_00410).
  D-Ribulose <=> D-Ribulose 5-phosphate. ATP + D-Ribulose <=> ADP + D-Ribulose 5-phosphate (R01526, EC 2.7.1.47). Catalysed by D-ribulokinase: PZ638_12750.
  L-Ribulose 5-phosphate <=> L-Xylulose 5-phosphate (R03244, EC 5.1.3.22). Catalysed by L-ribulose-5-phosphate 3-epimerase: PZ638_17930.
  L-Ribulose 5-phosphate <=> D-Xylulose 5-phosphate (R05850, EC 5.1.3.4). Catalysed by L-ribulose-5-phosphate 4-epimerase: araD (PZ638_17900).
  Ribitol <=> D-Ribulose. Ribitol + NAD+ <=> D-Ribulose + NADH + H+ (R01895, EC 1.1.1.56). Catalysed by ribitol 2-dehydrogenase: PZ638_12745.
  D-Arabitol <=> D-Xylulose. D-Arabitol + NAD+ <=> D-Xylulose + NADH + H+ (R05604, EC 1.1.1.11). Catalysed by D-arabinitol 4-dehydrogenase: PZ638_12675.
